Propanoate metabolism - Ehrlichia ruminantium Welgevonden (France)
KEGG pathway erw00640
Organism: Ehrlichia ruminantium Welgevonden (France) (Prokaryotes > Bacteria > Alphaproteobacteria > Ehrlichia)
Projected from a reference pathway through KEGG orthologs, so not all of it need apply to this organism.
Class: Metabolism > Carbohydrate metabolism

## Reactions
* Propanoyl-CoA => (S)-Methylmalonyl-CoA. ATP + Propanoyl-CoA + HCO3- <=> ADP + Orthophosphate + (S)-Methylmalonyl-CoA (R01859, EC 6.4.1.3). Catalysed by propionyl-CoA carboxylase alpha subunit: pccA (ERWE_CDS_05580); propionyl-CoA carboxylase beta subunit: pccB (ERWE_CDS_04670).
* (Z)-But-2-ene-1,2,3-tricarboxylate <=> (2S,3R)-3-Hydroxybutane-1,2,3-tricarboxylate. (2S,3R)-3-Hydroxybutane-1,2,3-tricarboxylate <=> (Z)-But-2-ene-1,2,3-tricarboxylate + H2O (R04425, EC 4.2.1.99). Catalysed by aconitate hydratase A / 2-methylisocitrate dehydratase: acnA (ERWE_CDS_08380).
* Enzyme N6-(dihydrolipoyl)lysine => Enzyme N6-(lipoyl)lysine. Enzyme N6-(dihydrolipoyl)lysine + NAD+ <=> Enzyme N6-(lipoyl)lysine + NADH + H+ (R07618, EC 1.8.1.4). Catalysed by dihydrolipoyl dehydrogenase: lpd (ERWE_CDS_01380), lpd (ERWE_CDS_05380).
* Malonyl-CoA => Acetyl-CoA. Malonyl-CoA <=> Acetyl-CoA + CO2 (R00233, EC 4.1.1.9). Catalysed by malonyl-CoA decarboxylase: ERWE_CDS_02900.
* Succinate <=> Succinyl-CoA. ATP + Succinate + CoA <=> ADP + Orthophosphate + Succinyl-CoA (R00405, EC 6.2.1.5). Catalysed by succinyl-CoA synthetase alpha subunit: sucD (ERWE_CDS_01470); succinyl-CoA synthetase beta subunit: sucC (ERWE_CDS_01480).
